L-serine biosynthesis in Rhinocladiella mackenziei CBS 650.93

Class: Amino-acid biosynthesis. Proteins placed by automatic annotation (unreviewed entries).

Sub-pathway: L-serine from 3-phospho-D-glycerate
Step 1 of 3: phosphoglycerate dehydrogenase (EC 1.1.1.95). Genes: Z518_07256 (A0A0D2GZS8)
  (2R)-3-phosphoglycerate + NAD(+) = 3-phosphooxypyruvate + NADH + H(+) [RHEA:12641]
Step 1 of 3: phosphoglycerate dehydrogenase (EC 1.1.1.95); 2-oxoglutarate reductase (EC 1.1.1.399). Genes: Z518_01432 (A0A0D2JLK8)
  (2R)-3-phosphoglycerate + NAD(+) = 3-phosphooxypyruvate + NADH + H(+) [RHEA:12641]
  (R)-2-hydroxyglutarate + NAD(+) = 2-oxoglutarate + NADH + H(+) [RHEA:49612]
Step 2 of 3: phosphoserine transaminase (EC 2.6.1.52). Genes: Z518_01291 (A0A0D2JL68)
  O-phospho-L-serine + 2-oxoglutarate = 3-phosphooxypyruvate + L-glutamate [RHEA:14329]
  4-(phosphooxy)-L-threonine + 2-oxoglutarate = (R)-3-hydroxy-2-oxo-4-phosphooxybutanoate + L-glutamate [RHEA:16573]

Not placed at a step:
Other members. Genes: Z518_05588 (A0A0D2H2R1)
